Acetyl-CoA biosynthesis in Curtobacterium flaccumfaciens

Class: Metabolic intermediate biosynthesis. Proteins placed by automatic annotation (unreviewed entries).

Sub-pathway: acetyl-CoA from acetate
Step 1 of 2: acetate kinase (EC 2.7.2.1). Genes: ackA (EDF64_102196, A0A4R6DMP5)
  acetate + ATP = acetyl phosphate + ADP [RHEA:11352]
Step 2 of 2: phosphate acetyltransferase (EC 2.3.1.8). Genes: EDF64_102197 (A0A4R6DLK6)
  acetyl-CoA + phosphate = acetyl phosphate + CoA [RHEA:19521]
